Cell cycle organisation > cell cycle control > regulation > MuvB/DREAM regulatory complexes > E2F-DP dimer
Oryza alta, MapMan bin assignment (PLAZA 5.0)

Identifier: 13.1.2.1.4
Parent bin: Cell cycle organisation > cell cycle control > regulation > MuvB/DREAM regulatory complexes
Child terms with annotated genes: Cell cycle organisation > cell cycle control > regulation > MuvB/DREAM regulatory complexes > E2F-DP dimer > component E2F (8); Cell cycle organisation > cell cycle control > regulation > MuvB/DREAM regulatory complexes > E2F-DP dimer > component DPa/b (6)

Cell cycle organisation > cell cycle control > regulation > MuvB/DREAM regulatory complexes > E2F-DP dimer > component E2F (8):
- GWHGAZTO013784
- GWHGAZTO018887
- GWHGAZTO027804
- GWHGAZTO029485
- GWHGAZTO065702
- GWHGAZTO070496
- GWHGAZTO077679
- GWHGAZTO079185

Cell cycle organisation > cell cycle control > regulation > MuvB/DREAM regulatory complexes > E2F-DP dimer > component DPa/b (6):
- GWHGAZTO061072
- GWHGAZTO022165
- GWHGAZTO000530
- GWHGAZTO008723
- GWHGAZTO004389
- GWHGAZTO056727
